A KEGG organism pathway
Organism: Rhizobium johnstonii (Prokaryotes > Bacteria > Alphaproteobacteria > Rhizobium)
Derived from the reference map by orthology, which does not show that the pathway is active here.

Reaction sequence 1 (genes listed for only part of it):
1. GTP => 2,5-Diamino-6-(5-phospho-D-ribosylamino)pyrimidin-4(3H)-one. GTP + 4 H2O <=> Formate + 2,5-Diamino-6-(5-phospho-D-ribosylamino)pyrimidin-4(3H)-one + 2 Orthophosphate (R00425, EC 3.5.4.25). Catalysed by 3,4-dihydroxy 2-butanone 4-phosphate synthase / GTP cyclohydrolase II: ribA (RL1006).
2. 2,5-Diamino-6-(5-phospho-D-ribosylamino)pyrimidin-4(3H)-one => 5-Amino-6-(5'-phosphoribosylamino)uracil. 2,5-Diamino-6-(5-phospho-D-ribosylamino)pyrimidin-4(3H)-one + H2O <=> 5-Amino-6-(5'-phosphoribosylamino)uracil + Ammonia (R03459, EC 3.5.4.26). Catalysed by diaminohydroxyphosphoribosylaminopyrimidine deaminase / 5-amino-6-(5-phosphoribosylamino)uracil reductase: ribG (RL1621).
3. 5-Amino-6-(5'-phosphoribosylamino)uracil => 5-Amino-6-(5'-phospho-D-ribitylamino)uracil. 5-Amino-6-(5'-phospho-D-ribitylamino)uracil + NADP+ <=> 5-Amino-6-(5'-phosphoribosylamino)uracil + NADPH + H+ (R03458, EC 1.1.1.193). Catalysed by diaminohydroxyphosphoribosylaminopyrimidine deaminase / 5-amino-6-(5-phosphoribosylamino)uracil reductase: ribG.
4. 5-Amino-6-(5'-phospho-D-ribitylamino)uracil => 5-Amino-6-(1-D-ribitylamino)uracil. Reaction R07280. No gene is listed for this step.
5. New starting compound: D-Ribulose 5-phosphate => L-3,4-Dihydroxybutan-2-one 4-phosphate. D-Ribulose 5-phosphate <=> L-3,4-Dihydroxybutan-2-one 4-phosphate + Formate (R07281, EC 4.1.99.12). Catalysed by 3,4-dihydroxy 2-butanone 4-phosphate synthase: ribA1 (RL2726); 3,4-dihydroxy 2-butanone 4-phosphate synthase / GTP cyclohydrolase II: ribA.
6. 5-Amino-6-(1-D-ribitylamino)uracil + L-3,4-Dihydroxybutan-2-one 4-phosphate => 6,7-Dimethyl-8-(D-ribityl)lumazine. 5-Amino-6-(1-D-ribitylamino)uracil + L-3,4-Dihydroxybutan-2-one 4-phosphate <=> 6,7-Dimethyl-8-(D-ribityl)lumazine + 2 H2O + Orthophosphate (R04457, EC 2.5.1.78). Catalysed by 6,7-dimethyl-8-ribityllumazine synthase: ribH1 (RL1632), ribH2 (RL3153).
7. 6,7-Dimethyl-8-(D-ribityl)lumazine => Riboflavin. 2 6,7-Dimethyl-8-(D-ribityl)lumazine <=> Riboflavin + 5-Amino-6-(1-D-ribitylamino)uracil (R00066, EC 2.5.1.9). Catalysed by riboflavin synthase: ribC (RL1622).
8. Riboflavin => FMN. ATP + Riboflavin <=> ADP + FMN (R00549, EC 2.7.1.26). Catalysed by riboflavin kinase / FMN adenylyltransferase: ribF (RL0886).
9. FMN => FAD. ATP + FMN <=> Diphosphate + FAD (R00161, EC 2.7.7.2). Catalysed by riboflavin kinase / FMN adenylyltransferase: ribF.

Further reactions:
FMN => Reduced FMN. Reduced FMN + NAD+ <=> FMN + NADH + H+ (R05705, EC 1.5.1.36). Catalysed by flavin-dependent trigonelline monooxygenase, reductase component: pRL100244.
Reduced FMN => Dimethylbenzimidazole. Reduced FMN + Oxygen <=> Dimethylbenzimidazole + D-Erythrose 4-phosphate + H2O (R09083, EC 1.13.11.79). Catalysed by 5,6-dimethylbenzimidazole synthase: RL2681.
Dimethylallyl phosphate + Reduced FMN => Prenylated FMNH2. Dimethylallyl phosphate + Reduced FMN <=> Prenylated FMNH2 + Orthophosphate (R11225, EC 2.5.1.129). Catalysed by flavin prenyltransferase: RL4462.
FMN => Reduced FMN. Reduced FMN + NADP+ <=> FMN + NADPH + H+ (R05706, EC 1.5.1.38). Catalysed by FMN reductase: pRL100232, pRL90304.
FAD => FADH2. FADH2 + NAD+ <=> FAD + NADH + H+ (R09748, EC 1.5.1.36). Catalysed by flavin-dependent trigonelline monooxygenase, reductase component: pRL100244.
Dimethylallyl diphosphate => Dimethylallyl phosphate. Dimethylallyl diphosphate + H2O <=> Dimethylallyl phosphate + Orthophosphate (R12896, EC 3.6.1.-). Catalysed by ADP-ribose diphosphatase: nudF (RL1593).
Prenol => Dimethylallyl phosphate. Prenol + ATP <=> Dimethylallyl phosphate + ADP (R12897, EC 2.7.1.-). Catalysed by hydroxyethylthiazole kinase: thiM (pRL110443).

The pathway described above: Riboflavin metabolism - Rhizobium johnstonii
KEGG pathway rle00740
Class: Metabolism > Metabolism of cofactors and vitamins
